Organism: Candidatus Acidianus copahuensis. Proteins placed by automatic annotation (unreviewed entries).

Member: dTDP-4-dehydrorhamnose 3,5-epimerase (EC 5.1.3.13). Genes: CM19_00215 (A0A031LW48)
  dTDP-4-dehydro-6-deoxy-alpha-D-glucose = dTDP-4-dehydro-beta-L-rhamnose [RHEA:16969]

Pathway: dTDP-L-rhamnose biosynthesis (carbohydrate biosynthesis) in Candidatus Acidianus copahuensis.
